# Butanoate metabolism - Phocoenobacter atlanticus
KEGG pathway patl00650
Organism: Phocoenobacter atlanticus (Prokaryotes > Bacteria > other Gammaproteobacteria > Phocoenobacter)
Projected from a reference pathway through KEGG orthologs, so not all of it need apply to this organism.
Class: Metabolism > Carbohydrate metabolism

Reactions:
* Acetone <=> Propan-2-ol. Acetone + NADPH + H+ <=> Propan-2-ol + NADP+ (R01550, EC 1.1.1.80). Catalysed by isopropanol dehydrogenase (NADP+): KGI96_02165.
* Succinate <=> Fumarate. Quinone + Succinate <=> Hydroquinone + Fumarate (R02164, EC 1.3.5.1). Catalysed by succinate dehydrogenase iron-sulfur subunit: KGI96_05885; succinate dehydrogenase subunit C: frdC (KGI96_05880); succinate dehydrogenase subunit D: frdD (KGI96_05875).
* Pyruvate => Acetyl-CoA. Acetyl-CoA + Formate <=> CoA + Pyruvate (R00212, EC 2.3.1.54). Catalysed by formate C-acetyltransferase: pflB (KGI96_09495).
* Pyruvate => (S)-2-Acetolactate. (S)-2-Acetolactate + CO2 <=> 2 Pyruvate (R00226, EC 2.2.1.6). Catalysed by acetolactate synthase I/II/III large subunit: KGI96_09310; acetolactate synthase II small subunit: ilvM (KGI96_09315).
